A KEGG organism pathway
Organism: Lynx rufus (bobcat) (Eukaryotes > Animals > Mammals > Carnivora)
Projected from a reference pathway through KEGG orthologs, so not all of it need apply to this organism.

## Interactions and regulation (reference wiring, genes placed by orthology)
- Key: -> activation, -| inhibition, => induced expression, =| repressed expression, --- binding, -+- dissociation, ..> indirect effect, -/- lost interaction, ... state change.
- Endoxifen -| ESR1/ESR2
- Fulvestrant (JAN/USP/INN) -| ESR1/ESR2
- Estradiol-17beta -/- ESR1/ESR2
- ESR1/ESR2 --- NCOA3 group (NCOA3, MED1, CARM1, 124505204 [CARM1])
- Estradiol-17beta -> GPER1
- GPER1 -> GNAS/124503255 [GNAS]
- GNAS/124503255 [GNAS] -> SRC; ADCY1 group (ADCY1, ADCY2, ADCY3, ADCY4, ADCY5, ADCY6, ADCY7, ADCY8, ADCY9)
- SRC -> MMP2/MMP9
- MMP2/MMP9 -> HBEGF
- HBEGF -> HBEGF
- HBEGF -> EGFR
- EGFR -> SHC1 group (SHC1, SHC2, SHC3, SHC4); PIK3CD group (PIK3CD, PIK3CB, PIK3CA, PIK3R3, PIK3R1, PIK3R2)
- SHC1 group -> GRB2
- GRB2 -> SOS1/SOS2
- SOS1/SOS2 -> HRAS/KRAS/NRAS
- HRAS/KRAS/NRAS -> ARAF/BRAF/RAF1
- ARAF/BRAF/RAF1 -> MAP2K1/MAP2K2 (phosphorylation)
- MAP2K1/MAP2K2 -> MAPK3/MAPK1 (phosphorylation)
- MAPK3/MAPK1 -> JUN; FOS (phosphorylation)
- PIK3CD group -> AKT3/AKT2/AKT1 (indirect effect)
- AKT3/AKT2/AKT1 -> MTOR (indirect effect)
- MTOR -> RPS6KB2/RPS6KB1
- RPS6KB2/RPS6KB1 -> NCOA3 group; ESR1/ESR2; FOS/JUN/SP1 (phosphorylation)
- NCOA3 group --- FOS/JUN/SP1
- ADCY1 group -> 3',5'-Cyclic AMP
- 3',5'-Cyclic AMP -> PRKACB/PRKACA
- PRKACB/PRKACA -| ARAF/BRAF/RAF1 (phosphorylation)
- PRKACB/PRKACA -> ESR1/ESR2; NCOA3 group; FOS/JUN/SP1; RPS6KB2/RPS6KB1 (phosphorylation)
- ESR1/ESR2 --- NCOR1
- IGF1 -> IGF1R
- IGF1R -> SHC1 group; PIK3CD group
- GPER1 --- PTK2; SRC
- PTK2 --- SRC
- PTK2 -> PIK3CD group
- Tamoxifen (INN) -> GPER1
- ERBB2 -> SHC1 group; PIK3CD group
- NCOA3 group --- SRC
- SRC -> ESR1/ESR2; NCOA3 group; FOS/JUN/SP1 (phosphorylation)
- MAPK12 group (MAPK12, MAPK11, MAPK14, MAPK13) -> ESR1/ESR2; NCOA3 group; FOS/JUN/SP1 (phosphorylation)
- JAG1/JAG2 -> NOTCH1 group (NOTCH1, NOTCH2, NOTCH3, NOTCH4)
- BCL2 -| BAX; BAD; BIK
- MAPK8/MAPK9/MAPK10 -> ESR1/ESR2; NCOA3 group; FOS/JUN/SP1 (phosphorylation)
- MDM2 -| TP53
- TP53 -> 124525759 [CDKN2A]; CDKN2C; CDKN1A; CDKN1B
- CDKN1A -| CDK4
- CDK4 -| RB1
- RB1 -| E2F1/E2F2/E2F3
- 124525759 [CDKN2A] -| CDK4
- CDKN1B -| CDK4
- CDKN2C -| CDK4
- CCND1 -> CDK4
- DLL4/DLL3/DLL1 -> NOTCH1 group

## Genes
- PIK3CD (124514827): phosphatidylinositol-4,5-bisphosphate 3-kinase catalytic subunit alpha/beta/delta [K00922; EC 2.7.1.153]
- PIK3CB (124525968): phosphatidylinositol-4,5-bisphosphate 3-kinase catalytic subunit alpha/beta/delta [K00922; EC 2.7.1.153]
- PIK3CA (124527077): phosphatidylinositol-4,5-bisphosphate 3-kinase catalytic subunit alpha/beta/delta [K00922; EC 2.7.1.153]
- MMP2 (124511320): matrix metalloproteinase-2 (gelatinase A) [K01398; EC 3.4.24.24]
- MMP9 (124503402): matrix metalloproteinase-9 (gelatinase B) [K01403; EC 3.4.24.35]
- CDK4 (124501159): cyclin-dependent kinase 4 isoform X1 [K02089; EC 2.7.11.22]
- BAD (124505120): Bcl-2-antagonist of cell death [K02158]
- BAX (124510927): apoptosis regulator BAX [K02159]
- BCL2 (124517105): apoptosis regulator Bcl-2 [K02161]
- NOTCH1 (124522322): LOW QUALITY PROTEIN: neurogenic locus notch homolog protein 1-like [K02599]
- PIK3R3 (124514527): phosphoinositide-3-kinase regulatory subunit alpha/beta/delta [K02649]
- PIK3R1 (124517840): phosphoinositide-3-kinase regulatory subunit alpha/beta/delta [K02649]
- PIK3R2 (124523730): phosphoinositide-3-kinase regulatory subunit alpha/beta/delta [K02649]
- HRAS (124527565): GTPase HRas [K02833]
- SOS1 (124504040): son of sevenless [K03099]
- SOS2 (124512209): son of sevenless [K03099]
- GPER1 (124519124): G-protein coupled estrogen receptor 1 [K04246]
- PRKACB (124514583): cAMP-dependent protein kinase catalytic subunit beta isoform X1 [K04345; EC 2.7.11.11]
- PRKACA (124524048): cAMP-dependent protein kinase catalytic subunit alpha isoform X1 [K04345; EC 2.7.11.11]
- EGFR (124523868): epidermal growth factor receptor isoform X1 [K04361; EC 2.7.10.1]
- GRB2 (124513422): growth factor receptor-bound protein 2 [K04364]
- BRAF (124524722): serine/threonine-protein kinase B-raf isoform X1 [K04365; EC 2.7.11.1]
- RAF1 (124523760): RAF proto-oncogene serine/threonine-protein kinase isoform X1 [K04366; EC 2.7.11.1]
- MAP2K1 (124508471): dual specificity mitogen-activated protein kinase kinase 1 [K04368; EC 2.7.12.2]
- MAP2K2 (124524782): dual specificity mitogen-activated protein kinase kinase 2 isoform X1 [K04369; EC 2.7.12.2]
- MAPK3 (124517731): mitogen-activated protein kinase 3 isoform X1 [K04371; EC 2.7.11.24]
- MAPK1 (124519861): mitogen-activated protein kinase 1 [K04371; EC 2.7.11.24]
- FOS (124512631): proto-oncogene protein c-fos [K04379]
- MAPK8 (124506951): mitogen-activated protein kinase 8 isoform X1 [K04440; EC 2.7.11.24]
- MAPK9 (124514653): mitogen-activated protein kinase 9 isoform X1 [K04440; EC 2.7.11.24]
- MAPK10 (124520648): mitogen-activated protein kinase 10 isoform X1 [K04440; EC 2.7.11.24]
- MAPK12 (124501588): mitogen-activated protein kinase 12 [K04441; EC 2.7.11.24]
- MAPK11 (124502315): mitogen-activated protein kinase 11 isoform X1 [K04441; EC 2.7.11.24]
- MAPK14 (124528014): mitogen-activated protein kinase 14 isoform X1 [K04441; EC 2.7.11.24]
- MAPK13 (124528088): mitogen-activated protein kinase 13 isoform X1 [K04441; EC 2.7.11.24]
- JUN (124516273): transcription factor AP-1 [K04448]
- TP53 (124519563): cellular tumor antigen p53 isoform X1 [K04451]
- AKT3 (124510270): RAC-gamma serine/threonine-protein kinase isoform X1 [K04456; EC 2.7.11.1]
- AKT2 (124511119): RAC-beta serine/threonine-protein kinase [K04456; EC 2.7.11.1]
- AKT1 (124512474): RAC-alpha serine/threonine-protein kinase [K04456; EC 2.7.11.1]
- CCND1 (124506147): G1/S-specific cyclin-D1 [K04503]
- GNAS (124503012): guanine nucleotide-binding protein G(s) subunit alpha [K04632]
- 124503255: guanine nucleotide-binding protein G(s) subunit alpha [K04632]
- NCOR1 (124519628): nuclear receptor corepressor 1 isoform X1 [K04650]
- SP1 (124502539): transcription factor Sp1 isoform X1 [K04684]
- RPS6KB2 (124505103): ribosomal protein S6 kinase beta-2 isoform X1 [K04688; EC 2.7.11.1]
- RPS6KB1 (124513164): ribosomal protein S6 kinase beta-1 isoform X1 [K04688; EC 2.7.11.1]
- ERBB2 (124513327): receptor tyrosine-protein kinase erbB-2 isoform X1 [K05083; EC 2.7.10.1]
- IGF1R (124517265): insulin-like growth factor 1 receptor isoform X1 [K05087; EC 2.7.10.1]
- IGF1 (124502456): insulin-like growth factor 1 [K05459]
- ABCB11 (124516191): bile salt export pump isoform X1 [K05664]
- SRC (124504000): proto-oncogene tyrosine-protein kinase Src [K05704; EC 2.7.10.2]
- PTK2 (124507840): focal adhesion kinase 1 isoform X1 [K05725; EC 2.7.10.2]
- 124505204: histone-arginine methyltransferase CARM1-like [K05931; EC 2.1.1.319]
- CARM1 (124523813): histone-arginine methyltransferase CARM1 isoform X1 [K05931; EC 2.1.1.319]
- DLL4 (124508251): delta-like protein 4 [K06051]
- DLL3 (124511742): LOW QUALITY PROTEIN: delta-like protein 3 [K06051]
- DLL1 (124527837): delta-like protein 1 [K06051]
- JAG1 (124503879): protein jagged-1 [K06052]
- SHC1 (124521760): SHC-transforming protein 1 [K06279]
- RB1 (124512196): retinoblastoma-associated protein [K06618]
- E2F3 (124528848): transcription factor E2F3 [K06620]
- 124525759: cyclin-dependent kinase inhibitor 2A [K06621]
- CDKN2C (124516229): cyclin-dependent kinase inhibitor 2C [K06622]
- CDKN1B (124500999): cyclin-dependent kinase inhibitor 1B [K06624]
- CDKN1A (124528296): cyclin-dependent kinase inhibitor 1A [K06625]
- MDM2 (124501378): E3 ubiquitin-protein ligase Mdm2 [K06643; EC 2.3.2.27]
- MTOR (124514798): serine/threonine-protein kinase mTOR [K07203; EC 2.7.11.1]
- KRAS (124502703): GTPase KRas [K07827]
- NRAS (124516245): GTPase NRas [K07828]
- ADCY1 (124524637): adenylate cyclase 1 [K08041; EC 4.6.1.1]
- ADCY2 (124508049): adenylate cyclase 2 [K08042; EC 4.6.1.1]
- ADCY3 (124503617): adenylate cyclase 3 [K08043; EC 4.6.1.1]
- ADCY4 (124508863): adenylate cyclase 4 [K08044; EC 4.6.1.1]
- ADCY5 (124526579): adenylate cyclase 5 [K08045; EC 4.6.1.1]
- ADCY6 (124501854): adenylate cyclase 6 [K08046; EC 4.6.1.1]
- ADCY7 (124511307): adenylate cyclase 7 [K08047; EC 4.6.1.1]
- ADCY8 (124507481): adenylate cyclase 8 [K08048; EC 4.6.1.1]
- ADCY9 (124517827): adenylate cyclase 9 [K08049; EC 4.6.1.1]
- HBEGF (124526024): proheparin-binding EGF-like growth factor [K08523]
- ESR1 (124529259): estrogen receptor [K08550]
- ESR2 (124512326): estrogen receptor beta isoform X1 [K08551]
- ARAF (124509491): serine/threonine-protein kinase A-Raf [K08845; EC 2.7.11.1]
- E2F2 (124515072): transcription factor E2F2 [K09389]
- NCOA3 (124503159): nuclear receptor coactivator 3 isoform X1 [K11256; EC 2.3.1.48]
- MED1 (124513316): mediator of RNA polymerase II transcription subunit 1 [K15144]
- SHC2 (124527699): SHC-transforming protein 2 [K17447]
- SHC3 (124524856): SHC-transforming protein 3 [K17448]
- SHC4 (124508608): SHC-transforming protein 4 [K17449]
- E2F1 (124503500): transcription factor E2F1 [K17454]
- BIK (124502083): Bcl-2-interacting killer [K18452]
- NOTCH2 (124516604): neurogenic locus notch homolog protein 2 isoform X1 [K20994]
- NOTCH3 (124522904): neurogenic locus notch homolog protein 3 [K20995]
- NOTCH4 (124529032): neurogenic locus notch homolog protein 4 [K20996]
- JAG2 (124512327): protein jagged-2 isoform X1 [K21635]

Name of this pathway: Endocrine resistance - Lynx rufus (bobcat)
KEGG pathway lruf01522
Class: Human Diseases > Drug resistance: antineoplastic

Endocrine therapy is a key treatment strategy to control or eradicate hormone-responsive breast cancer. The most commonly used endocrine therapy agents are selective estrogen receptor modulators (SERMs, e.g. tamoxifen), estrogen synthesis inhibitors (e.g. aromatase inhibitors (AIs) such as anastrozole, letrozole, and exemestane), and selective estrogen receptor down-regulators (SERDs, e.g. fulvestrant). However, resistance to these agents has become a major clinical obstacle. Mechanisms of endocrine resistance include loss of ER-alpha expression, altered expression of coactivators or coregulators that play a critical role in ER-mediated gene transcription, ligand-independent growth factor signaling cascades that activate kinases and ER-phosphorylation, altered availability of active tamoxifen metabolites regulated by drug-metabolizing enzymes, such as CYP2D6, and deregulation of the cell cycle and apoptotic machinery.
